Pentose phosphate pathway in Hymenobacter qilianensis

Class: Carbohydrate degradation. Proteins placed by automatic annotation (unreviewed entries).

Sub-pathway: D-ribose 5-phosphate from D-ribulose 5-phosphate (non-oxidative stage)
Step 1 of 1: ribose-5-phosphate isomerase (EC 5.3.1.6). Genes: rpiA (H9L05_00660, A0A7H0GVN8)
  aldehydo-D-ribose 5-phosphate = D-ribulose 5-phosphate [RHEA:14657]

Sub-pathway: D-glyceraldehyde 3-phosphate and beta-D-fructose 6-phosphate from D-ribose 5-phosphate and D-xylulose 5-phosphate (non-oxidative stage)
Step 2 of 3: transaldolase (EC 2.2.1.2). Genes: fsa (H9L05_19940, A0A7H0GV11), tal (H9L05_20470, A0A7H0GV90)
  D-sedoheptulose 7-phosphate + D-glyceraldehyde 3-phosphate = D-erythrose 4-phosphate + beta-D-fructose 6-phosphate [RHEA:17053]

Sub-pathway: D-ribulose 5-phosphate from D-glucose 6-phosphate (oxidative stage)
Step 1 of 3: glucose-6-phosphate dehydrogenase (NADP(+)) (EC 1.1.1.49); glucose-6-phosphate dehydrogenase [NAD(P)(+)] (EC 1.1.1.363). Genes: zwf (H9L05_00670, A0A7H0GVN9)
  D-glucose 6-phosphate + NADP(+) = 6-phospho-D-glucono-1,5-lactone + NADPH + H(+) [RHEA:15841]
Step 3 of 3: phosphogluconate dehydrogenase (NADP(+)-dependent, decarboxylating) (EC 1.1.1.44). Genes: gndA (H9L05_00675, A0A7H0GVP0)
  6-phospho-D-gluconate + NADP(+) = D-ribulose 5-phosphate + CO2 + NADPH [RHEA:10116]
